MapMan bin: Cell cycle organisation > mitosis and meiosis > meiotic recombination > DNA strand exchange > recombinase (DMC1)
Species: Physcomitrium patens
Database: MapMan bin assignment (PLAZA 5.0)
Identifier: 13.3.5.4.1
Parent bin: Cell cycle organisation > mitosis and meiosis > meiotic recombination > DNA strand exchange

Genes assigned to this bin (1):
- LOC112273618 (meiotic recombination protein DMC1 homolog)
